CMP phosphorylation

Organism: Rosa multiflora
Source: RmultifloraCyc enzyme list, placed on PMN pathways by enzyme name (computationally predicted pathway/genome database)

Identifier: PWY-7205
Pathway class: Pyrimidine Nucleotide Salvage
Part of: superpathway of pyrimidine ribonucleosides salvage
Linked pathways: CMP -> pyrimidine ribonucleosides salvage I
Evidence in the reference record: experimental

Reaction steps:
1. ATP + CMP <=> ADP + CDP (EC 2.7.4.14, 2.7.4.25; RXN-11832)
   enzyme: CMP kinase, encoded by RMU_SC0000121.1_G000019, RMU_SC0000335.1_G000002, RMU_SC0006244.1_G000055, RMU_SC0001290.1_G000001, RMU_SC0007404.1_G000013, RMU_SC0007404.1_G000014, RMU_SC0002063.1_G000006, RMU_CO8168376.1_G000001, RMU_SC0003919.1_G000023, RMU_SC0004947.1_G000024
2. ATP + CDP => ADP + CTP (EC 2.7.4.6; CDPKIN-RXN)
   no enzyme is linked to this step in the database

Genes (10): RMU_SC0000121.1_G000019, RMU_SC0000335.1_G000002, RMU_SC0006244.1_G000055, RMU_SC0001290.1_G000001, RMU_SC0007404.1_G000013, RMU_SC0007404.1_G000014, RMU_SC0002063.1_G000006, RMU_CO8168376.1_G000001, RMU_SC0003919.1_G000023, RMU_SC0004947.1_G000024
